23S rRNA modification in cyanobacterium endosymbiont of Braarudosphaera bigelowii

Genome GCF_020885515.1 (Cyanobacteriota); 4 of 12 orthologous groups present.

- RlmL, 23S rRNA G2445 N2-methylase RlmL (COG0116; EC 2.1.1.173): LPC16_RS03345 (WP_229636799.1, 375 aa)
- RlmN, 23S rRNA A2503 and tRNA A37 adenine C2-methylase RlmN (COG0820; EC 2.1.1.192): LPC16_RS05090 (WP_229637070.1, 341 aa)
- RluA, 23S rRNA- or tRNA-specific pseudouridine synthase RluA (COG0564; EC 5.4.99.28;EC 5.4.99.29): LPC16_RS04250 (WP_229636932.1, 315 aa)
- MrnC, 23S rRNA maturation mini-RNase III (COG1939; EC 3.1.26.-): LPC16_RS01890 (WP_229637698.1, 125 aa)
Not found in this genome: RlmE (COG0293), RlmF (COG3129), RlmH (COG1576), RlmJ (COG2961), RlmK (COG1092), RlmM (COG2933), RlhA (COG0826), YhaM (COG3481)
